Organism: Mus musculus (translated from human by orthology)
Evidence: text mining, prediction, high-throughput screens or automatic expansion of pathway diagrams; not curated as such by hand

Text-mined or predicted regulation:
Transcription factors without a cited paper, each regulates transcription of [this gene product]: Ctcf, E2f4, Foxp1, Hnf4a [PAZAR, DoRothEA confidence D]

Target: Gcat
Identifier: E9PWY6